Organism: Solanum lycopersicum
Source: MapMan bin assignment (PLAZA 5.0)

Genes assigned to this bin (5):
- Solyc07g065650.2
- LOC101258596 (transmembrane emp24 domain-containing protein p24beta3)
- LOC101256844 (transmembrane emp24 domain-containing protein p24beta3)
- LOC101257838 (transmembrane emp24 domain-containing protein p24beta2-like)
- LOC104644860 (transmembrane emp24 domain-containing protein p24beta2)

MapMan bin: Vesicle trafficking > ER export trafficking > protein cargo receptor activities > P24 GPI-anchor protein cargo receptor complex > component p24-beta
Identifier: 22.1.2.1.1
Parent bin: Vesicle trafficking > ER export trafficking > protein cargo receptor activities > P24 GPI-anchor protein cargo receptor complex
